AGORA2 Lachnospiraceae nov ERR1022274: Tryptophan metabolism
Organism: Lachnospiraceae nov ERR1022274
8 reactions and 7 genes.
Reactions are grouped by the subsystem they have in other AGORA2 strains.

1. anthranilate synthase (ANS), EC 4.1.3.27
   chorismate + L-glutamine -> anthranilate + L-glutamate + H+ + Pyruvate  (cytoplasm)
   Genes: ERR1022274.contigs.RAST.CDS.361 and ERR1022274.contigs.RAST.CDS.362
   MetaNetX MNXR32743

2. anthranilate phosphoribosyltransferase (ANPRT), EC 2.4.2.18
   anthranilate + 5-Phospho-alpha-D-ribose 1-diphosphate -> Diphosphate + N-(5-Phospho-D-ribosyl)anthranilate  (cytoplasm)
   Genes: ERR1022274.contigs.RAST.CDS.363
   MetaNetX MNXR68365

3. phosphoribosylanthranilate isomerase (PRAI), EC 5.3.1.24
   N-(5-Phospho-D-ribosyl)anthranilate <-> 1-(2-Carboxyphenylamino)-1-deoxy-D-ribulose 5-phosphate  (cytoplasm)
   Genes: ERR1022274.contigs.RAST.CDS.2379
   MetaNetX MNXR4422

4. indole-3-glycerol-phosphate synthase (IGPS), EC 4.1.1.48
   1-(2-Carboxyphenylamino)-1-deoxy-D-ribulose 5-phosphate + H+ -> C-(3-Indolyl)-glycerol 3-phosphate + CO2 + H2O  (cytoplasm)
   Genes: ERR1022274.contigs.RAST.CDS.364
   MetaNetX MNXR3091

5. tryptophan synthase (indoleglycerol phosphate) (TRPS1), EC 4.2.1.20
   C-(3-Indolyl)-glycerol 3-phosphate + L-serine -> Glyceraldehyde 3-phosphate + H2O + L-tryptophan  (cytoplasm)
   Genes: ERR1022274.contigs.RAST.CDS.365 and ERR1022274.contigs.RAST.CDS.366
   MetaNetX MNXR7565

6. (1S,2R)-1-C-(indol-3-yl)glycerol 3-phosphate (TRPS3r), EC 4.2.1.20
   C-(3-Indolyl)-glycerol 3-phosphate <-> Glyceraldehyde 3-phosphate + Indole  (cytoplasm)
   Genes: ERR1022274.contigs.RAST.CDS.366 and ERR1022274.contigs.RAST.CDS.365
   MetaNetX MNXR9546

7. tryptophan synthase (indole) (TRPS2), EC 4.2.1.122, 4.2.1.20
   Indole + L-serine -> H2O + L-tryptophan  (cytoplasm)
   Genes: ERR1022274.contigs.RAST.CDS.365 and ERR1022274.contigs.RAST.CDS.366

8. anthranilate synthase 2 (ANS2), EC 4.1.3.27
   chorismate + Ammonium -> anthranilate + H2O + H+ + Pyruvate  (cytoplasm)
   Genes: ERR1022274.contigs.RAST.CDS.362 and ERR1022274.contigs.RAST.CDS.361
   MetaNetX MNXR81688